# Coenzyme metabolism > pyridoxalphosphate synthesis

Organism: Arabidopsis thaliana
Source: MapMan bin assignment (Mercator4 X4, Ensembl Plants 39)

Coenzyme metabolism > pyridoxalphosphate synthesis > pyridoxal 5'-phosphate synthase complex (3):
PDX1.1, PDX2, RSR4

Coenzyme metabolism > pyridoxalphosphate synthesis > salvage biosynthetic pathway (1):
SOS4

Identifier: 7.7
Parent bin: Coenzyme metabolism
Child terms with annotated genes: Coenzyme metabolism > pyridoxalphosphate synthesis > pyridoxal 5'-phosphate synthase complex (3); Coenzyme metabolism > pyridoxalphosphate synthesis > salvage biosynthetic pathway (1)
